One subsystem of EMBL GEMs Roseimaritima ulvae DSM 25454, a genome-scale metabolic model of Roseimaritima ulvae DSM 25454: 3 reactions and 1 gene.
The model file names no subsystems; reactions are grouped by the subsystem or pathway that their identifiers have in BiGG, VMH, KEGG or MetaCyc, so a group may be only a fragment of its pathway.

reaction | equation | compartment | EC | gene rule | PMID
FMN reductase  NADPH dependent | FMN + H+ + NADPH => NADP+ + Flavin mononucleotide reduced | cytosol | - | - | -
Menauinol oxidase  72 protons | 4 H+ [cytosol] + 0.5 O2 [cytosol] + Menaquinol 7 [cytosol] => H2O [cytosol] + 4 H+ [extracellular space] + Menaquinone 7 [cytosol] | several | - | - | -
NADH dehydrogenase  Menaquinone 7  no proton | H+ + NADH + Menaquinone 7 => NAD+ + Menaquinol 7 | cytosol | - | WP_068141006.1 | -

Subsystem: Membrane bioenergetics